Organism: Lolium perenne
Source: MapMan bin assignment (PLAZA 5.0)

Phosphoenolpyruvate carboxykinase (1):
V3.Lp_chr4_0G23012

Pyruvate orthophosphate dikinase activity (2):
V3.Lp_chr1_0G12800, V3.Lp_chr2_0G7570

Cytosolic fructose-1,6-bisphosphatase (2):
V3.Lp_chr1_0G16220, V3.Lp_chr3_0G20326

MapMan bin: Carbohydrate metabolism > gluconeogenesis
Identifier: 3.10
Parent bin: Carbohydrate metabolism
Child terms with annotated genes: Carbohydrate metabolism > gluconeogenesis > phosphoenolpyruvate carboxykinase (1); Carbohydrate metabolism > gluconeogenesis > pyruvate orthophosphate dikinase activity (2); Carbohydrate metabolism > gluconeogenesis > cytosolic fructose-1,6-bisphosphatase (2)
